il21
Organism: Xenopus tropicalis

Receptors in cell-cell communication lists:
il21r: listed by ConnectomeDB2025; inferred from the human pair; PMID 11418623
il2rg: listed by ConnectomeDB2025; inferred from the human pair; PMID 11418623